# Vradi01g02750 targets

Organism: Vigna radiata
Source: PlantRegMap
Method: promoter scan with the factor's binding motif, no further support

Genes with the motif in their promoter (624):
Vradi02g13650, Vradi05g04110, Vradi08g13870, Vradi09g04630, Vradi0007s01770, Vradi10g00540, Vradi03g06880, Vradi09g01400, Vradi09g08010, Vradi0374s00100, Vradi07g21400, Vradi08g08310, Vradi0070s00300, Vradi01g10810, Vradi02g09880, Vradi08g06810, Vradi0262s00030, Vradi07g19030, Vradi05g21850, Vradi05g04700, Vradi06g04780, Vradi0154s00170, Vradi0171s00160, Vradi10g02860, Vradi05g05180,
Vradi08g11470, Vradi0048s00260, Vradi08g04090, Vradi10g01740, Vradi05g18910, Vradi0007s01690, Vradi08g01210, Vradi0100s00050, Vradi06g03500, Vradi05g20680, Vradi10g05400, Vradi05g17290, Vradi04g06270, Vradi1381s00010, Vradi0380s00020, Vradi02g03030, Vradi06g06300, Vradi10g11150, Vradi01g10880, Vradi02g08480, Vradi07g18940, Vradi10g05020, Vradi04g01710, Vradi11g03520, Vradi01g03000,
Vradi09g00190, Vradi11g03760, Vradi10g11860, Vradi05g15680, Vradi09g07560, Vradi10g06020, Vradi0534s00010, Vradi10g08540, Vradi01g14770, Vradi0406s00030, Vradi01g11710, Vradi10g03340, Vradi02g10830, Vradi02g09920, Vradi06g13330, Vradi06g00910, Vradi08g02190, Vradi1859s00010, Vradi09g02760, Vradi0425s00060, Vradi05g09100, Vradi07g16040, Vradi08g13260, Vradi0195s00080, Vradi05g12500,
Vradi0179s00390, Vradi04g01050, Vradi0048s00830, Vradi06g13950, Vradi06g14290, Vradi01g02660, Vradi0153s00420, Vradi09g06470, Vradi08g06630, Vradi08g11100, Vradi0206s00060, Vradi01g03870, Vradi0179s00260, Vradi01g01350, Vradi05g15020, Vradi0227s00040, Vradi0246s00040, Vradi02g06670, Vradi03g04380, Vradi11g00170, Vradi09g02660, Vradi05g21660, Vradi0167s00200, Vradi0073s00340, Vradi07g30650,
Vradi10g11970, Vradi0134s00390, Vradi11g09670, Vradi0158s00050, Vradi04g11260, Vradi0201s00050, Vradi11g06550, Vradi01g11450, Vradi0007s00020, Vradi0160s00050, Vradi06g11780, Vradi0190s00070, Vradi11g06390, Vradi07g27040, Vradi02g01880, Vradi05g02730, Vradi07g02790, Vradi04g01270, Vradi11g03260, Vradi0390s00060, Vradi01g06180, Vradi08g10150, Vradi11g07360, Vradi04g10410, Vradi03g06510,
Vradi08g05290, Vradi08g17030, Vradi11g07950, Vradi02g00210, Vradi01g14270, Vradi03g02030, Vradi08g07720, Vradi02g13430, Vradi05g17620, Vradi0215s00340, Vradi0194s00110, Vradi08g14620, Vradi08g05280, Vradi11g05720, Vradi08g15770, Vradi07g16020, Vradi09g06280, Vradi09g03330, Vradi06g11720, Vradi06g01930, Vradi07g01140, Vradi0214s00230, Vradi04g06760, Vradi09g03370, Vradi11g09980,
Vradi0048s00390, Vradi08g12310, Vradi04g11220, Vradi0258s00090, Vradi02g04570, Vradi10g03030, Vradi07g27160, Vradi02g08680, Vradi04g03410, Vradi06g13820, Vradi02g09130, Vradi08g12890, Vradi10g11370, Vradi02g09000, Vradi10g09040, Vradi06g00950, Vradi06g01820, Vradi05g12810, Vradi02g13470, Vradi05g21290, Vradi0153s00380, Vradi07g18290, Vradi02g13410, Vradi10g12050, Vradi0043s00770,
Vradi11g05580, Vradi0171s00050, Vradi01g14220, Vradi08g08830, Vradi04g04620, Vradi08g14350, Vradi06g07960, Vradi05g16250, Vradi04g07940, Vradi08g19470, Vradi05g03810, Vradi03g00500, Vradi06g00380, Vradi05g14540, Vradi10g04660, Vradi06g14130, Vradi08g06130, Vradi07g20690, Vradi05g02300, Vradi0007s01870, Vradi02g01900, Vradi0417s00070, Vradi05g19310, Vradi07g25710, Vradi0100s00310,
Vradi08g00590, Vradi05g12890, Vradi0373s00080, Vradi02g00650, Vradi0332s00220, Vradi0007s01150, Vradi04g07910, Vradi09g02380, Vradi07g03080, Vradi07g11630, Vradi03g02290, Vradi07g00510, Vradi0233s00060, Vradi0261s00100, Vradi08g00870, Vradi0179s00180, Vradi02g08870, Vradi07g20740, Vradi0294s00050, Vradi10g04250, Vradi06g06880, Vradi05g22750, Vradi01g12300, Vradi08g11600, Vradi08g04650,
Vradi11g00010, Vradi02g08990, Vradi0282s00020, Vradi08g10570, Vradi01g14560, Vradi0271s00040, Vradi0246s00360, Vradi05g06390, Vradi05g18070, Vradi01g01830, Vradi0048s00420, Vradi0183s00400, Vradi0158s00220, Vradi05g11330, Vradi08g09310, Vradi06g03940, Vradi0499s00030, Vradi07g27940, Vradi06g10260, Vradi04g04630, Vradi01g02860, Vradi10g00360, Vradi02g14580, Vradi11g02050, Vradi09g09320,
Vradi06g00290, Vradi06g16690, Vradi0007s01180, Vradi05g14160, Vradi1380s00010, Vradi11g03340, Vradi07g03390, Vradi0214s00180, Vradi0146s00030, Vradi0007s00360, Vradi04g02020, Vradi02g07450, Vradi05g07380, Vradi07g27540, Vradi08g12000, Vradi07g00390, Vradi0043s00290, Vradi07g15140, Vradi06g10030, Vradi07g05850, Vradi08g07370, Vradi02g05380, Vradi01g03010, Vradi04g04870, Vradi02g14080,
Vradi07g21690, Vradi01g08120, Vradi08g02920, Vradi0330s00020, Vradi11g06440, Vradi11g07140, Vradi02g12310, Vradi05g14510, Vradi10g08740, Vradi01g14340, Vradi03g01380, Vradi04g08060, Vradi07g21360, Vradi05g05640, Vradi07g31000, Vradi07g12550, Vradi01g01750, Vradi07g25870, Vradi02g11300, Vradi06g02460, Vradi05g08810, Vradi07g28900, Vradi08g12090, Vradi05g21590, Vradi0292s00100,
Vradi07g06060, Vradi02g07230, Vradi04g11080, Vradi01g05910, Vradi06g16470, Vradi03g04630, Vradi03g05980, Vradi09g06480, Vradi05g01450, Vradi11g08970, Vradi10g07660, Vradi09g08690, Vradi0403s00020, Vradi04g07390, Vradi01g11670, Vradi09g08850, Vradi0183s00010, Vradi05g04500, Vradi07g17520, Vradi04g09230, Vradi07g02610, Vradi0319s00080, Vradi07g21010, Vradi07g09730, Vradi08g14270,
Vradi0360s00070, Vradi09g02820, Vradi11g12310, Vradi08g01110, Vradi10g09190, Vradi10g04930, Vradi10g08260, Vradi0282s00140, Vradi0357s00060, Vradi01g10900, Vradi02g09630, Vradi10g03470, Vradi05g19250, Vradi05g12020, Vradi10g05990, Vradi07g11980, Vradi05g02190, Vradi10g08230, Vradi0007s01680, Vradi06g05620, Vradi07g03010, Vradi04g01490, Vradi05g18370, Vradi01g09330, Vradi05g22370,
Vradi08g09230, Vradi10g10210, Vradi10g05510, Vradi08g22420, Vradi07g05150, Vradi05g21970, Vradi06g09070, Vradi0299s00010, Vradi07g00040, Vradi02g11190, Vradi05g23270, Vradi07g02910, Vradi01g01820, Vradi06g10270, Vradi07g02500, Vradi09g06270, Vradi10g11360, Vradi08g05160, Vradi0239s00120, Vradi03g02050, Vradi0007s00100, Vradi07g27740, Vradi08g16570, Vradi05g02250, Vradi07g07020,
Vradi01g11420, Vradi0212s00110, Vradi08g16050, Vradi0292s00120, Vradi07g07470, Vradi01g03320, Vradi02g14260, Vradi0385s00070, Vradi09g07650, Vradi08g12820, Vradi07g04120, Vradi11g06950, Vradi10g00340, Vradi07g18830, Vradi02g11610, Vradi07g30120, Vradi05g13450, Vradi10g05290, Vradi04g07740, Vradi06g03140, Vradi06g02630, Vradi0341s00010, Vradi08g03040, Vradi04g05800, Vradi10g10430,
Vradi05g08520, Vradi04g00090, Vradi11g05940, Vradi0161s00560, Vradi08g08280, Vradi11g08730, Vradi08g05670, Vradi05g19580, Vradi0258s00100, Vradi06g11300, Vradi08g06140, Vradi10g04480, Vradi01g10160, Vradi0133s00130, Vradi10g02480, Vradi07g14060, Vradi03g08970, Vradi05g11880, Vradi11g10330, Vradi03g02840, Vradi08g08630, Vradi06g14140, Vradi04g09730, Vradi08g19820, Vradi11g01490,
Vradi02g04250, Vradi06g15620, Vradi0043s00660, Vradi0385s00050, Vradi04g02060, Vradi04g09590, Vradi03g04780, Vradi08g11870, Vradi10g04410, Vradi08g05660, Vradi06g01900, Vradi04g02170, Vradi0086s00260, Vradi08g08620, Vradi05g06990, Vradi05g18940, Vradi07g04340, Vradi08g13790, Vradi11g13240, Vradi05g00060, Vradi10g06290, Vradi10g00850, Vradi08g16680, Vradi04g05130, Vradi0499s00020,
Vradi02g13420, Vradi08g17040, Vradi0565s00010, Vradi0320s00060, Vradi04g08840, Vradi06g07060, Vradi06g01030, Vradi04g03980, Vradi08g14910, Vradi06g05770, Vradi0158s00400, Vradi02g09270, Vradi01g07240, Vradi0070s00330, Vradi11g10700, Vradi06g01720, Vradi05g13620, Vradi07g01950, Vradi05g20880, Vradi08g15010, Vradi05g19440, Vradi05g04170, Vradi05g22650, Vradi04g07590, Vradi10g02070,
Vradi05g07740, Vradi01g08960, Vradi0179s00290, Vradi06g11810, Vradi02g01870, Vradi05g21260, Vradi05g08170, Vradi07g27200, Vradi0275s00030, Vradi11g02870, Vradi01g01120, Vradi09g01560, Vradi07g19320, Vradi09g04840, Vradi01g11200, Vradi11g00570, Vradi05g18500, Vradi0179s00370, Vradi07g29340, Vradi11g02040, Vradi01g00220, Vradi0976s00010, Vradi05g11140, Vradi05g09090, Vradi08g20010,
Vradi0309s00080, Vradi08g03400, Vradi05g13110, Vradi04g06720, Vradi05g21470, Vradi08g14360, Vradi07g16090, Vradi0153s00310, Vradi06g07020, Vradi11g06310, Vradi05g13360, Vradi10g05420, Vradi01g08760, Vradi03g02650, Vradi10g12890, Vradi01g09480, Vradi05g23330, Vradi05g19280, Vradi0070s00270, Vradi03g09820, Vradi07g28960, Vradi06g09880, Vradi07g08570, Vradi07g19950, Vradi07g11070,
Vradi04g04100, Vradi07g09910, Vradi06g04720, Vradi02g11100, Vradi07g00250, Vradi02g13340, Vradi07g04490, Vradi0180s00030, Vradi08g04820, Vradi06g01920, Vradi06g16150, Vradi11g07160, Vradi07g22610, Vradi07g12040, Vradi07g23050, Vradi05g13930, Vradi08g13040, Vradi05g01400, Vradi08g04970, Vradi0051s00120, Vradi08g20610, Vradi05g19710, Vradi01g14570, Vradi05g23130, Vradi09g06910,
Vradi07g15030, Vradi06g01640, Vradi05g11220, Vradi11g04510, Vradi0292s00080, Vradi09g04090, Vradi0246s00390, Vradi08g02640, Vradi07g02880, Vradi08g16120, Vradi08g06010, Vradi08g06660, Vradi04g00710, Vradi05g06560, Vradi06g13980, Vradi0264s00110, Vradi06g02060, Vradi0246s00020, Vradi07g02480, Vradi06g12730, Vradi02g01400, Vradi04g10370, Vradi0100s00120, Vradi0322s00100, Vradi07g20390,
Vradi0023s00630, Vradi06g05240, Vradi07g15040, Vradi08g21550, Vradi10g12460, Vradi0428s00010, Vradi05g07840, Vradi05g11030, Vradi05g10880, Vradi0007s01050, Vradi05g17010, Vradi03g08180, Vradi02g01390, Vradi08g04930, Vradi02g14300, Vradi07g18070, Vradi01g01060, Vradi11g12090, Vradi02g03470, Vradi05g18100, Vradi02g00220, Vradi08g16590, Vradi05g09520, Vradi09g08340, Vradi07g24250,
Vradi05g04580, Vradi04g01660, Vradi02g00780, Vradi0180s00070, Vradi04g04000, Vradi01g03290, Vradi0194s00290, Vradi08g12380, Vradi06g07320, Vradi07g11880, Vradi0363s00070, Vradi09g01910, Vradi08g00640, Vradi09g00940, Vradi05g05300, Vradi06g16540, Vradi08g19420, Vradi0417s00060, Vradi02g08610, Vradi0538s00010, Vradi09g06150, Vradi08g12830, Vradi09g09050, Vradi08g04640
